superpathway of L-phenylalanine and L-tyrosine biosynthesis

Organism: Humulus lupulus
Source: HopCyc enzyme list, placed on PMN pathways by enzyme name (computationally predicted pathway/genome database)

Identifier: PWY-3481
Pathway class: Amino Acid Biosynthesis
Sub-pathways: L-phenylalanine biosynthesis II; L-tyrosine biosynthesis II
Evidence in the reference record: computational

Summary (from the reference record of this pathway):
The three aromatic amino acids tryptophan, tyrosine, and phenylalanine are all derived from a common precursor chorismate. In tyrosine and phenylalanine biosynthesis, chorismate is first converted to an intermediate prephenate. There are two possible routes to synthesize phenylalanine or tyrosine from the intermediate prephenate: 1) via arogenate by the activity of prephenate aminotransferase, illustrated here, or 2) via phenylpyruvate by the activity of prephenate dehydratase for phenylalanine synthesis, or via hydroxyphenylpyruvate by the activity of prephenate dehydrogenase for tyrosine synthesis. The latter route has been confirmed in many microorganisms including E.coli and yeast. In fact, the two alternative routes have been reported co-exist in microorganisms. However, compiling evidence suggests that many plants may only employ the arogenate route for phenylalanine and tyrosine synthesis. There is so far no sound evidence support the other route in plants.

Reaction steps:
[L-phenylalanine biosynthesis II]
1. chorismate => prephenate (EC 5.4.99.5; CHORISMATEMUT-RXN)
   enzyme: chorismate mutase, encoded by 004802F.G1, 000043F.G37, 000018F.G28, 001402F.G10
2. prephenate + L-glutamate <=> L-arogenate + 2-oxoglutarate (EC 2.6.1.79; PREPHENATE-TRANSAMINE-RXN)
   no enzyme is linked to this step in the database
3. H+ + L-arogenate => CO2 + H2O + L-phenylalanine (EC 4.2.1.91; CARBOXYCYCLOHEXADIENYL-DEHYDRATASE-RXN)
   enzyme: arogenate dehydratase, encoded by 000709F.G11, 000523F.G1, 010306F.G3, 000043F.G12, 011088F.G2, 002318F.G18, 000361F.G20
[L-tyrosine biosynthesis II]
4. L-arogenate + NADP+ => L-tyrosine + CO2 + NADPH (EC 1.3.1.78; RXN-5682)
   enzyme: arogenate dehydrogenase, encoded by 002677F.G13, 003837F.G5, 001048F.G11, 004990F.G26, 006624F.G1, 005312F.G2, 002677F.G12
   follows step 2

Genes (18): 004802F.G1, 000043F.G37, 000018F.G28, 001402F.G10, 000709F.G11, 000523F.G1, 010306F.G3, 000043F.G12, 011088F.G2, 002318F.G18, 000361F.G20, 002677F.G13, 003837F.G5, 001048F.G11, 004990F.G26, 006624F.G1, 005312F.G2, 002677F.G12
